Protoheme biosynthesis in Candidatus Electrothrix communis

Class: Porphyrin-containing compound metabolism. Proteins placed by automatic annotation (unreviewed entries).

Sub-pathway: protoheme from protoporphyrin-IX
Step 1 of 1: protoporphyrin ferrochelatase (EC 4.98.1.1); coproporphyrin ferrochelatase (EC 4.99.1.9). Genes: hemH (VT98_12572, A0A3S3RSE3)
  heme b + 2 H(+) = protoporphyrin IX + Fe(2+) [RHEA:22584]
  Fe-coproporphyrin III + 2 H(+) = coproporphyrin III + Fe(2+) [RHEA:49572]
